Organism: Chloroflexus aggregans DSM 9485. Proteins placed by automatic annotation (unreviewed entries).

Member: 6-carboxytetrahydropterin synthase (EC 4.1.2.50). Genes: Cagg_1233 (B8G7W3), Cagg_1237 (B8G7W6), Cagg_0018 (B8GBZ7)
  7,8-dihydroneopterin 3'-triphosphate + H2O = 6-carboxy-5,6,7,8-tetrahydropterin + triphosphate + acetaldehyde + 2 H(+) [RHEA:27966]

Pathway: 7-cyano-7-deazaguanine biosynthesis (purine metabolism) in Chloroflexus aggregans DSM 9485.
